Organism: Sulfuricaulis limicola. Proteins placed by automatic annotation (unreviewed entries).

Sub-pathway: L-seryl-tRNA(Sec) from L-serine and tRNA(Sec)
Step 1 of 1: serine--tRNA ligase (EC 6.1.1.11). Genes: serS (SCL_1254, A0A1B4XFJ4)
  tRNA(Ser) + L-serine + ATP = L-seryl-tRNA(Ser) + AMP + diphosphate + H(+) [RHEA:12292]
  tRNA(Sec) + L-serine + ATP = L-seryl-tRNA(Sec) + AMP + diphosphate + H(+) [RHEA:42580]

Pathway: selenocysteinyl-tRNA(Sec) biosynthesis (aminoacyl-trna biosynthesis) in Sulfuricaulis limicola.
